KBase model GCF_001022135.1: Exchange and demand reactions
Organism: Phytobacter ursingii
149 reactions.

Boundary reactions, extracellular space, leaves the system: Gly-Gln; L-Serine; Amylotriose; GLCN; BET; Gly-Cys; D-Alanine; L-Aspartate; Cytosine; D-Mannitol; Ubiquinone-8; L-methionine R-oxide; Deoxyguanosine; Gly-Met; Taurine; Thymidine; Cyanate; Spermidine; Maltohexaose; Inosine; gly-asp-L; Vitamin B12; N-Acetyl-D-glucosamine; CELB; L-Alanine; Fumarate; D-Glucarate; Deoxycytidine; Gly-Phe; Ornithine; Thyminose; Glycerol-3-phosphate; Thiamin; D-Methionine; Phenylpropanoate; Sorbitol; Hg2+; Sucrose; Maltose; Ala-His; Adenosine; Uracil; Ursin; Uridine; Cys-Gly; H2S2O3; gamma-butyrobetaine; L-Malate; L-Glutamine; L-Valine; Ala-Gln; Cd2+; Cbl; L-alanylglycine; D-Galacturonate; Ala-Leu; LACT; L-Methionine S-oxide; L-Glutamate; GLUM; L-Histidine; L-Arabinose; Pb; L-Idonate; L-Methionine; PAN; Allantoin; Arsenate; CO2; Succinate; Vitamin B12r; L-Arginine; Gly-Tyr; Guanosine; Carnitine; Galactose; (R)-3-Hydroxybutanoate; ala-L-asp-L; Gly-Leu; ala-L-glu-L; L-Lysine; Nitrate; Ferrichrome; gly-glu-L; Cytidine; Deoxyadenosine; met-L-ala-L; Glucuronate; ocdca; D-Mucic acid; L-Tyrosine; Deoxyinosine; Palmitate; L-Tryptophan; Xylose; D-Galactonate; Aminoethanol; L-Leucine; Ubiquinol-8; 4-Hydroxy-benzylalcohol; D-Ribose; Arsenite; gly-pro-L; Myristic acid; Glycerol; PPi; Putrescine; TRHL; L-Proline; 2-keto-3-deoxygluconate; Deoxyuridine; Glycine; Salicin; L-Isoleucine; Dulcose; D-Mannose; L-Phenylalanine; XAN; 2-Oxoglutarate; Nicotinamide ribonucleotide; HYXN; D-Serine; Formate; ala-L-Thr-L; Fe(III)dicitrate; gly-asn-L; Citrate; D-Fructose.

Boundary reactions, extracellular space, both ways: Fe2+; Ca2+; O2; H+; Sulfate; Mn2+; Cl-; fe3; K+; Co2+; Phosphate; Cu2+; Zn2+; Mg; D-Glucose; NH3; Na+; H2O.

Boundary reactions, cytosol, leaves the system: Biomass; glycogen(n-1); S-Adenosyl-4-methylthio-2-oxobutanoate.